A KEGG organism pathway
Organism: Cercocebus atys (sooty mangabey) (Eukaryotes > Animals > Mammals > Primates)
Derived from the reference map by orthology, which does not show that the pathway is active here.

Reaction sequence 1 (genes listed for only part of it)
(1) D-Galactose <=> alpha-D-Galactose (R10619, EC 5.1.3.3). Catalysed by aldose 1-epimerase: GALM (105597198).
(2) alpha-D-Galactose => alpha-D-Galactose 1-phosphate. ATP + alpha-D-Galactose <=> ADP + alpha-D-Galactose 1-phosphate (R01092, EC 2.7.1.6). Catalysed by galactokinase: GALK1 (105577719).
(3) alpha-D-Galactose 1-phosphate + UDP-glucose <=> UDP-alpha-D-galactose + D-Glucose 1-phosphate. Reaction R00955. No gene is listed for this step.
(4) UDP-alpha-D-galactose <=> UDP-glucose. UDP-glucose <=> UDP-alpha-D-galactose (R00291, EC 5.1.3.2). Catalysed by UDP-glucose 4-epimerase: GALE (105594993).

Further reactions
* D-Galactose <=> Galactitol. D-Galactose + NADH + H+ <=> Galactitol + NAD+ (R01093, EC 1.1.1.21). Catalysed by aldehyde reductase: 105571953, AKR1B1 (105571956), 105589604, 105589605, 105589607, 105589609.
* D-Tagatose 6-phosphate <=> D-Tagatose 1,6-bisphosphate. D-Tagatose 6-phosphate + ATP <=> D-Tagatose 1,6-bisphosphate + ADP (R03236, EC 2.7.1.11). Catalysed by 6-phosphofructokinase 1: PFKL (105575518), PFKM (105580429), PFKP (105587704).
* D-Tagatose 6-phosphate <=> D-Tagatose 1,6-bisphosphate. CTP + D-Tagatose 6-phosphate <=> CDP + D-Tagatose 1,6-bisphosphate (R03237, EC 2.7.1.11). Catalysed by 6-phosphofructokinase 1: PFKL, PFKM, PFKP.
* D-Tagatose 6-phosphate <=> D-Tagatose 1,6-bisphosphate. UTP + D-Tagatose 6-phosphate <=> UDP + D-Tagatose 1,6-bisphosphate (R03238, EC 2.7.1.11). Catalysed by 6-phosphofructokinase 1: PFKL, PFKM, PFKP.
* D-Tagatose 6-phosphate <=> D-Tagatose 1,6-bisphosphate. ITP + D-Tagatose 6-phosphate <=> IDP + D-Tagatose 1,6-bisphosphate (R03239, EC 2.7.1.11). Catalysed by 6-phosphofructokinase 1: PFKL, PFKM, PFKP.
* D-Galactose <=> Galactitol. D-Galactose + NADPH + H+ <=> Galactitol + NADP+ (R01095, EC 1.1.1.21). Catalysed by aldehyde reductase: 105571953, AKR1B1, 105589604, 105589605, 105589607, 105589609.
* UDP-alpha-D-galactose => Lactose. UDP-alpha-D-galactose + D-Glucose <=> UDP + Lactose (R00503, EC 2.4.1.22). Catalysed by alpha-lactalbumin: LALBA (105580409); beta-1,4-galactosyltransferase 1: B4GALT1 (105590081); beta-1,4-galactosyltransferase 2: B4GALT2 (105594621).
* Lactose => alpha-D-Glucose + D-Galactose. Lactose + H2O <=> alpha-D-Glucose + D-Galactose (R01678, EC 3.2.1.108, 3.2.1.23). Catalysed by lactase-phlorizin hydrolase: LCT (105590352); beta-galactosidase: GLB1 (105575247).
* alpha-D-Glucose <=> alpha-D-Glucose 6-phosphate. ATP + alpha-D-Glucose <=> ADP + alpha-D-Glucose 6-phosphate (R01786, EC 2.7.1.1, 2.7.1.2). Catalysed by hexokinase: HK3 (105581709), HK2 (105596876), HKDC1 (105597256), HK1 (105597257); glucokinase: GCK (105596912).
* alpha-D-Glucose 6-phosphate <=> alpha-D-Glucose. alpha-D-Glucose 6-phosphate + H2O <=> alpha-D-Glucose + Orthophosphate (R01788, EC 3.1.3.9). Catalysed by glucose-6-phosphatase: G6PC1 (105579695), G6PC2 (105580164), G6PC3 (105584999).
* alpha-D-Galactosyl-(1->3)-1D-myo-inositol <=> D-Galactose + myo-Inositol. alpha-D-Galactosyl-(1->3)-1D-myo-inositol + H2O <=> myo-Inositol + D-Galactose (R01194, EC 3.2.1.22). Catalysed by alpha-galactosidase: GLA (105592033).
* Raffinose => Sucrose. Raffinose + H2O <=> D-Galactose + Sucrose (R01103, EC 3.2.1.22). Catalysed by alpha-galactosidase: GLA.
* Sucrose => D-Glucose + D-Fructose. Sucrose + H2O <=> D-Fructose + D-Glucose (R00801, EC 3.2.1.10, 3.2.1.20, 3.2.1.48). Catalysed by sucrase-isomaltase: SI (105586092); maltase-glucoamylase: MGAM (105589693), MGAM2 (105589694); lysosomal alpha-glucosidase: GAA (105588635); neutral alpha-glucosidase C: GANC (105574218).
* Melibiose => D-Galactose + D-Glucose. Melibiose + H2O <=> D-Galactose + D-Glucose (R01101, EC 3.2.1.22). Catalysed by alpha-galactosidase: GLA.
* Stachyose => D-Galactose + Raffinose. Stachyose + H2O <=> Raffinose + D-Galactose (R03634, EC 3.2.1.22). Catalysed by alpha-galactosidase: GLA.
* D-Gal alpha 1->6D-Gal alpha 1->6D-Glucose => Melibiose + D-Galactose. D-Gal alpha 1->6D-Gal alpha 1->6D-Glucose + H2O <=> D-Galactose + Melibiose (R05549, EC 3.2.1.22). Catalysed by alpha-galactosidase: GLA.
* D-Glucose 1-phosphate <=> UDP-glucose. UTP + D-Glucose 1-phosphate <=> Diphosphate + UDP-glucose (R00289, EC 2.7.7.9). Catalysed by UTP--glucose-1-phosphate uridylyltransferase: UGP2 (105576460).
* D-Glucose 1-phosphate <=> alpha-D-Glucose 6-phosphate (R00959, EC 5.4.2.2). Catalysed by phosphoglucomutase: PGM1 (105595930); phosphoglucomutase / phosphopentomutase: PGM2 (105584868).
* 3-beta-D-Galactosyl-sn-glycerol <=> Glycerol + D-Galactose. 3-beta-D-Galactosyl-sn-glycerol + H2O <=> D-Galactose + Glycerol (R01104, EC 3.2.1.22). Catalysed by alpha-galactosidase: GLA.
* Epimelibiose <=> D-Mannose + D-Galactose. Epimelibiose + H2O <=> D-Mannose + D-Galactose (R01329, EC 3.2.1.22). Catalysed by alpha-galactosidase: GLA.
* Melibiitol <=> D-Sorbitol + D-Galactose. Melibiitol + H2O <=> D-Sorbitol + D-Galactose (R02926, EC 3.2.1.22). Catalysed by alpha-galactosidase: GLA.

Name of this pathway: Galactose metabolism - Cercocebus atys (sooty mangabey)
KEGG pathway caty00052
Class: Metabolism > Carbohydrate metabolism
